Pathway: Thiamine metabolism - Eubacterium ventriosum
KEGG pathway evn00730
Organism: Eubacterium ventriosum (Prokaryotes > Bacteria > Clostridia > Eubacterium)
Projected from a reference pathway through KEGG orthologs, so not all of it need apply to this organism.
Class: Metabolism > Metabolism of cofactors and vitamins

## Thiamine salvage pathway, HMP/HET => TMP (module M00899, complete in this genome)
Step 1: 5-(2-Hydroxyethyl)-4-methylthiazole => 4-Methyl-5-(2-phosphooxyethyl)thiazole. ATP + 5-(2-Hydroxyethyl)-4-methylthiazole <=> ADP + 4-Methyl-5-(2-phosphooxyethyl)thiazole (R04448, EC 2.7.1.50). Catalysed by hydroxyethylthiazole kinase: thiM (NQ558_07725).
Step 2: New starting compound: 4-Amino-5-hydroxymethyl-2-methylpyrimidine => 4-Amino-2-methyl-5-(phosphooxymethyl)pyrimidine. ATP + 4-Amino-5-hydroxymethyl-2-methylpyrimidine <=> ADP + 4-Amino-2-methyl-5-(phosphooxymethyl)pyrimidine (R03471, EC 2.7.1.49). Catalysed by hydroxymethylpyrimidine/phosphomethylpyrimidine kinase: thiD (NQ558_03205), thiD (NQ558_07740).
Step 3: 4-Amino-2-methyl-5-(phosphooxymethyl)pyrimidine => 4-Amino-5-hydroxymethyl-2-methylpyrimidine diphosphate. ATP + 4-Amino-2-methyl-5-(phosphooxymethyl)pyrimidine <=> ADP + 4-Amino-5-hydroxymethyl-2-methylpyrimidine diphosphate (R04509, EC 2.7.4.7). Catalysed by hydroxymethylpyrimidine/phosphomethylpyrimidine kinase: thiD.
Step 4: 4-Amino-5-hydroxymethyl-2-methylpyrimidine diphosphate + 4-Methyl-5-(2-phosphooxyethyl)thiazole => Thiamin monophosphate. 4-Amino-5-hydroxymethyl-2-methylpyrimidine diphosphate + 4-Methyl-5-(2-phosphooxyethyl)thiazole <=> Diphosphate + Thiamin monophosphate (R03223, EC 2.5.1.3). Catalysed by thiamine-phosphate pyrophosphorylase: thiE (NQ558_03200), thiE (NQ558_07730).

## Further reactions
Adenylyl-[sulfur-carrier protein] => Thiocarboxy-[sulfur-carrier protein]. [Enzyme]-S-sulfanylcysteine + Adenylyl-[sulfur-carrier protein] + Reduced acceptor <=> AMP + Thiocarboxy-[sulfur-carrier protein] + [Enzyme]-cysteine + Acceptor (R07461, EC 2.8.1.4). Catalysed by tRNA uracil 4-sulfurtransferase: thiI (NQ558_11440).
4-Amino-5-hydroxymethyl-2-methylpyrimidine diphosphate + 2-(2-Carboxy-4-methylthiazol-5-yl)ethyl phosphate => Thiamin monophosphate. 4-Amino-5-hydroxymethyl-2-methylpyrimidine diphosphate + 2-(2-Carboxy-4-methylthiazol-5-yl)ethyl phosphate <=> Thiamin monophosphate + Diphosphate + CO2 (R10712, EC 2.5.1.3). Catalysed by thiamine-phosphate pyrophosphorylase: thiE.
Thiamin monophosphate => Thiamine. Thiamin monophosphate + H2O <=> Thiamine + Orthophosphate (R02135, EC 3.1.3.100). Catalysed by ribosome biogenesis GTPase / thiamine phosphate phosphatase: rsgA (NQ558_10020).
Thiamin diphosphate => Thiamin monophosphate. Thiamin diphosphate + H2O <=> Thiamin monophosphate + Orthophosphate (R00615, EC 3.6.1.-). Catalysed by ribosome biogenesis GTPase / thiamine phosphate phosphatase: rsgA.
Thiamin diphosphate => Thiamin triphosphate. Thiamin diphosphate + ADP <=> Thiamin triphosphate + AMP (R11319, EC 2.7.4.3). Catalysed by adenylate kinase: NQ558_12830.
Thiamine => 4-Amino-5-hydroxymethyl-2-methylpyrimidine + 5-(2-Hydroxyethyl)-4-methylthiazole. Thiamine + H2O <=> 4-Amino-5-hydroxymethyl-2-methylpyrimidine + 5-(2-Hydroxyethyl)-4-methylthiazole + H+ (R02133, EC 3.5.99.2). Catalysed by thiaminase (transcriptional activator TenA): NQ558_03210.
4-Amino-5-aminomethyl-2-methylpyrimidine => 4-Amino-5-hydroxymethyl-2-methylpyrimidine. 4-Amino-5-aminomethyl-2-methylpyrimidine + H2O <=> 4-Amino-5-hydroxymethyl-2-methylpyrimidine + Ammonia (R09993, EC 3.5.99.2). Catalysed by thiaminase (transcriptional activator TenA): NQ558_03210.
D-Glyceraldehyde 3-phosphate + Pyruvate => 1-Deoxy-D-xylulose 5-phosphate. Pyruvate + D-Glyceraldehyde 3-phosphate <=> 1-Deoxy-D-xylulose 5-phosphate + CO2 (R05636, EC 2.2.1.7). Catalysed by 1-deoxy-D-xylulose-5-phosphate synthase: dxs (NQ558_07980).
[Enzyme]-cysteine + L-Cysteine => [Enzyme]-S-sulfanylcysteine. [Enzyme]-cysteine + L-Cysteine <=> [Enzyme]-S-sulfanylcysteine + L-Alanine (R07460, EC 2.8.1.7). Catalysed by cysteine desulfurase: nifS (NQ558_06490), NQ558_06970, NQ558_11445.

## Modules complete in this genome
Thiamine salvage pathway, HMP/HET => TMP (M00899)
